# Amino acid metabolism > biosynthesis > glutamate family > histidine > ribose-phosphate diphosphokinase

Organism: Dioscorea dumetorum
Source: MapMan bin assignment (PLAZA 5.0)

Genes assigned to this bin (3):
- DDU512G0258
- DDU596G0014
- DDU775G0104

Identifier: 4.1.1.2.1
Parent bin: Amino acid metabolism > biosynthesis > glutamate family > histidine
